One subsystem of Corynebacterium-Pseudopelargi (paromita98/RECONSTRUCTION-OF-GENOME-SCALE-METABOLIC-MODEL), a genome-scale metabolic model of Corynebacterium pseudopelargi: 4 reactions and 2 genes.

1. ATP:sulfate adenylyltransferase, EC 2.7.7.4
   ATP + Sulfate <=> PPi + APS  (cytosol)
   Genes: NZ_CP033898_1_238056_238928 and NZ_CP033898_1_238937_240109

2. ATP:adenylylsulfate 3'-phosphotransferase, EC 2.7.1.25
   ATP + APS => H+ + ADP + 3-phosphoadenylylsulfate  (cytosol)

3. ATP:selenate adenylyltransferase, EC 2.7.7.4
   ATP + Selenate => PPi + H+ + Adenylylselenate  (cytosol)
   Genes: NZ_CP033898_1_238056_238928 and NZ_CP033898_1_238937_240109

4. ATP:adenylylsulfate 3'-phosphotransferase, EC 2.7.1.25
   ATP + Adenylylselenate => H+ + ADP + 3'-Phosphoadenylylselenate  (cytosol)

Subsystem: sulfate activation for sulfonation